Protein ubiquitination in Catharus fuscescens

Class: Protein modification. Proteins placed by automatic annotation (unreviewed entries).

Member: small monomeric GTPase (EC 3.6.5.2). Genes: Rab40c (CATFUS_R01662, A0A7L2DGI6)
  GTP + H2O = GDP + phosphate + H(+) [RHEA:19669]
Other members. Genes: Ubr1 (CATFUS_R07580, A0A7L2CL10), Sh3rf3 (CATFUS_R13677, A0A7L2CL25), Uba6 (CATFUS_R07578, A0A7L2CLG8), Anapc16 (CATFUS_R00376, A0A7L2CLX7), Hectd1 (CATFUS_R00362, A0A7L2CM41), Crbn (CATFUS_R07196, A0A7L2CME7), Mib1 (CATFUS_R13704, A0A7L2CMU6), Klhl36 (CATFUS_R05089, A0A7L2CMZ3), Fbxo5 (CATFUS_R05175, A0A7L2CMZ6), Dtx3l_0 (CATFUS_R07866, A0A7L2CNK1), Mylip (CATFUS_R08392, A0A7L2CP12), Rnf185 (CATFUS_R08918, A0A7L2CP56), Neurl2 (CATFUS_R10347, A0A7L2CPK4), Rnf182_0 (CATFUS_R11908, A0A7L2CPL4), Mkrn1_0 (CATFUS_R10956, A0A7L2CQ59), Fbxo25 (CATFUS_R07123, A0A7L2CQX6), Dcaf13 (CATFUS_R12653, A0A7L2CQY8), Asb8 (CATFUS_R00885, A0A7L2CS09), Asb1 (CATFUS_R06399, A0A7L2CSD1), Ubr2 (CATFUS_R06397, A0A7L2CSM7), Nedd4l (CATFUS_R04152, A0A7L2CTA3), Uhrf2 (CATFUS_R05624, A0A7L2CTD6), Wsb1 (CATFUS_R11262, A0A7L2CTM6), Znrf3 (CATFUS_R09492, A0A7L2CTQ3), Tulp4 (CATFUS_R00210, A0A7L2CUA2), Fbxo32 (CATFUS_R00481, A0A7L2CUB7), Socs4 (CATFUS_R09725, A0A7L2CUU6), Rad18 (CATFUS_R00812, A0A7L2CV21), Asb11 (CATFUS_R03399, A0A7L2CV45), Fbxo45 (CATFUS_R11811, A0A7L2CV61), Rnf138 (CATFUS_R11563, A0A7L2CVE2), Rnf43 (CATFUS_R13511, A0A7L2CVQ3), Asb12 (CATFUS_R08433, A0A7L2CWH1), Ubac1 (CATFUS_R02598, A0A7L2CWW2), Spsb4 (CATFUS_R05255, A0A7L2CX39), Dtx3l_1 (CATFUS_R10456, A0A7L2CXJ7), Ifi35_1 (CATFUS_R15681, A0A7L2CXR4), Wsb2 (CATFUS_R05881, A0A7L2CYI7), Fbxo43 (CATFUS_R07808, A0A7L2CYZ9), Rnf20 (CATFUS_R05417, A0A7L2CZY3), Rnf182_1 (CATFUS_R05182, A0A7L2D0W4), Traf6 (CATFUS_R05646, A0A7L2D1Y8), Siah1 (CATFUS_R12682, A0A7L2D2E8), Dtx4 (CATFUS_R11862, A0A7L2D3C4), Cbl (CATFUS_R03435, A0A7L2D3V9), Rnf152 (CATFUS_R10237, A0A7L2D475), Asb2 (CATFUS_R09570, A0A7L2D550), Socs2 (CATFUS_R03296, A0A7L2D756), Socs1_0 (CATFUS_R12148, A0A7L2D7L9), Ube4b (CATFUS_R12513, A0A7L2D7S6), Cul3 (CATFUS_R04647, A0A7L2D9L3), Fbxo31 (CATFUS_R10942, A0A7L2DAE3), Rnf2 (CATFUS_R12721, A0A7L2DAS2), Rnf166 (CATFUS_R06580, A0A7L2DAY8), Socs5 (CATFUS_R06113, A0A7L2DB08), Cish (CATFUS_R01623, A0A7L2DB99), Asb4 (CATFUS_R07331, A0A7L2DBN4), Rnf114 (CATFUS_R14104, A0A7L2DBQ0), Klhl22 (CATFUS_R00664, A0A7L2DBS9), Cblb (CATFUS_R10231, A0A7L2DCW3), Cul4a (CATFUS_R00796, A0A7L2DD79), Rnf146 (CATFUS_R10679, A0A7L2DDT5), Anapc2 (CATFUS_R06977, A0A7L2DEJ9), Socs6 (CATFUS_R08516, A0A7L2DEZ7), Asb14 (CATFUS_R00762, A0A7L2DF41), Smurf1 (CATFUS_R02067, A0A7L2DFC5), Cbll1 (CATFUS_R04932, A0A7L2DFS2), Spsb3 (CATFUS_R01670, A0A7L2DGG1), Klhl15 (CATFUS_R11578, A0A7L2DGK9), Cul1 (CATFUS_R02889, A0A7L2DGL5), Ube4a (CATFUS_R09060, A0A7L2DHB3), Cul4b (CATFUS_R00284, A0A7L2DHD1), Trip12 (CATFUS_R12701, A0A7L2DHG2), Hecw1 (CATFUS_R06494, A0A7L2DHI8), Uhrf1 (CATFUS_R05320, A0A7L2DHN5), Asb5 (CATFUS_R00933, A0A7L2DIR1), Siah2 (CATFUS_R11318, A0A7L2DIZ0), Klhl3 (CATFUS_R14230, A0A7L2DJ17), Nedd4 (CATFUS_R12043, A0A7L2DJQ6), Prpf19 (CATFUS_R06368, A0A7L2DJR9), Ltn1_0 (CATFUS_R04034, A0A7L2DK48), Ddb1 (CATFUS_R06370, A0A7L2DK73), Siah3 (CATFUS_R15156, A0A7L2DK75), Dtx1 (CATFUS_R07091, A0A7L2DK76), Socs3 (CATFUS_R01650, A0A7L2DKH6), Asb7 (CATFUS_R01479, A0A7L2DKY9), Ltn1_1 (CATFUS_R04035, A0A7L2DLC8), Asb6 (CATFUS_R11698, A0A7L2DLM8), March11 (CATFUS_R07048, A0A7L2DM36), Asb18 (CATFUS_R11090, A0A7L2DMJ9), Anapc5 (CATFUS_R01751, A0A7L2DMV9), Dtx2 (CATFUS_R10742, A0A7L2DND8), Kctd21 (CATFUS_R01945, A0A7L2DNU5), Klhl21 (CATFUS_R12651, A0A7L2DNW6), Klhl25 (CATFUS_R04029, A0A7L2DP22), Asb10 (CATFUS_R07652, A0A7L2DP50)
